Organism: Gallus gallus

Inferred computationally, by protein orthology, from the curated human pathway; names of forms and residue numbers follow that pathway's proteins.

Steps (the source gives no order):

Step 1: CYP2W1 oxidises INDOL
Inputs: H+ + NADPH + INDOL + O2
Outputs: NADP+ + H2O + Oxindole
Compartment: endoplasmic reticulum lumen
Enzyme or catalyst: Cytochrome P450 (CYP2W1 based) [endoplasmic reticulum membrane], monooxygenase activity
Where:
  INDOL = 1H-indole
  Oxindole = indolin-2-one
  Cytochrome P450 (CYP2W1 based) = any of CYP2W1, CYP2D6
PMID: 16677611, 17150034, 16551781

Step 2: CYP4F11 16-hydroxylates 3OH-PALM
Inputs: H+ + 3OH-PALM + NADPH + O2
Outputs: NADP+ + H2O + 3,16DOH-PALM
Compartment: endoplasmic reticulum lumen
Enzyme or catalyst: Cytochrome P450 (CYP4F11 based) [endoplasmic reticulum membrane], monooxygenase activity
Where:
  3OH-PALM = 3-hydroxypalmitic acid
  3,16DOH-PALM = 3,16-dihydroxyhexadecanoate
  Cytochrome P450 (CYP4F11 based) = any of CYP4F11, CYP4F3 (CYP4F11), CYP4F22 (CYP4F11), CYP4A11 (CYP4A22), CYP4B1 (CYP4A22)
PMID: 18065749

Step 3: CYP3A43 6b-hydroxylates TEST
Inputs: H+ + NADPH + O2 + TES
Outputs: NADP+ + H2O + 6BHT
Compartment: endoplasmic reticulum lumen
Enzyme or catalyst: CYP3A7 (CYP3A5) [endoplasmic reticulum membrane], monooxygenase activity
Where:
  TES = testosterone
  6BHT = 6beta-hydroxytestosterone
PMID: 11160876, 15548719

Step 4: CYP2U1 19-hydroxylates ARA
Inputs: AA + H+ + NADPH + O2
Outputs: 19HETE + NADP+ + H2O
Compartment: endoplasmic reticulum lumen
Enzyme or catalyst: CYP2U1 [endoplasmic reticulum membrane], monooxygenase activity
Where:
  AA = arachidonate
PMID: 14660610

Members (6): CYP2D6, CYP2U1, CYP2W1, CYP3A5, CYP4A22, CYP4F11

These steps make up the pathway: Miscellaneous substrates
Reactome R-GGA-211958; GO: cytochrome metabolic process (GO:1903604)

Part of: Cytochrome P450 - arranged by substrate type

PMID: 15102545, 16126164, 17786643